Aminoacyl-tRNA biosynthesis - Eggerthella lenta
KEGG pathway ele00970
Organism: Eggerthella lenta (Prokaryotes > Bacteria > Actinomycetota > Eggerthella)
Genes are placed on KEGG's reference pathway by orthology. The organism may not use every step.
Class: Genetic Information Processing > Translation

Reactions
- L-Tyrosine => L-Tyrosyl-tRNA(Tyr). ATP + L-Tyrosine + tRNA(Tyr) <=> AMP + Diphosphate + L-Tyrosyl-tRNA(Tyr) (R02918, EC 6.1.1.1). Catalysed by tyrosyl-tRNA synthetase: Elen_0588.
- L-Alanine => L-Alanyl-tRNA. ATP + L-Alanine + tRNA(Ala) <=> AMP + Diphosphate + L-Alanyl-tRNA (R03038, EC 6.1.1.7). Catalysed by alanyl-tRNA synthetase: Elen_2555.
- L-Arginine => L-Arginyl-tRNA(Arg). ATP + L-Arginine + tRNA(Arg) <=> AMP + Diphosphate + L-Arginyl-tRNA(Arg) (R03646, EC 6.1.1.19). Catalysed by arginyl-tRNA synthetase: Elen_1944.
- L-Asparaginyl-tRNA(Asn) => L-Aspartyl-tRNA(Asn). L-Asparaginyl-tRNA(Asn) + L-Glutamate + Orthophosphate + ADP <=> L-Aspartyl-tRNA(Asn) + L-Glutamine + ATP + H2O (R04212, EC 6.3.5.6). Catalysed by aspartyl-tRNA(Asn)/glutamyl-tRNA(Gln) amidotransferase subunit A: Elen_1073; aspartyl-tRNA(Asn)/glutamyl-tRNA(Gln) amidotransferase subunit B: Elen_1074; aspartyl-tRNA(Asn)/glutamyl-tRNA(Gln) amidotransferase subunit C: Elen_1072.
- L-Cysteine => L-Cysteinyl-tRNA(Cys). ATP + L-Cysteine + tRNA(Cys) <=> AMP + Diphosphate + L-Cysteinyl-tRNA(Cys) (R03650, EC 6.1.1.16). Catalysed by cysteinyl-tRNA synthetase: Elen_2233.
- Glutaminyl-tRNA => L-Glutamyl-tRNA(Gln). Glutaminyl-tRNA + L-Glutamate + Orthophosphate + ADP <=> L-Glutamyl-tRNA(Gln) + L-Glutamine + ATP + H2O (R03905, EC 6.3.5.7). Catalysed by aspartyl-tRNA(Asn)/glutamyl-tRNA(Gln) amidotransferase subunit A: Elen_1073; aspartyl-tRNA(Asn)/glutamyl-tRNA(Gln) amidotransferase subunit B: Elen_1074; aspartyl-tRNA(Asn)/glutamyl-tRNA(Gln) amidotransferase subunit C: Elen_1072.
- Glycine => Glycyl-tRNA(Gly). ATP + Glycine + tRNA(Gly) <=> AMP + Diphosphate + Glycyl-tRNA(Gly) (R03654, EC 6.1.1.14). Catalysed by glycyl-tRNA synthetase alpha chain: Elen_1384; glycyl-tRNA synthetase beta chain: Elen_1385.
- L-Histidine => L-Histidyl-tRNA(His). ATP + L-Histidine + tRNA(His) <=> AMP + Diphosphate + L-Histidyl-tRNA(His) (R03655, EC 6.1.1.21). Catalysed by histidyl-tRNA synthetase: Elen_0595.
- L-Isoleucine => L-Isoleucyl-tRNA(Ile). ATP + L-Isoleucine + tRNA(Ile) <=> AMP + Diphosphate + L-Isoleucyl-tRNA(Ile) (R03656, EC 6.1.1.5). Catalysed by isoleucyl-tRNA synthetase: Elen_1557.
- L-Leucine => L-Leucyl-tRNA. ATP + L-Leucine + tRNA(Leu) <=> AMP + Diphosphate + L-Leucyl-tRNA (R03657, EC 6.1.1.4). Catalysed by leucyl-tRNA synthetase: Elen_0433.
- L-Lysine => L-Lysyl-tRNA. ATP + L-Lysine + tRNA(Lys) <=> AMP + Diphosphate + L-Lysyl-tRNA (R03658, EC 6.1.1.6). Catalysed by lysyl-tRNA synthetase, class II: Elen_2238.
- L-Methionine => L-Methionyl-tRNA. ATP + L-Methionine + tRNA(Met) <=> AMP + Diphosphate + L-Methionyl-tRNA (R03659, EC 6.1.1.10). Catalysed by methionyl-tRNA synthetase: Elen_1090, Elen_2661.
- L-Methionyl-tRNA + 10-Formyltetrahydrofolate <=> Tetrahydrofolate + N-Formylmethionyl-tRNA (R03940, EC 2.1.2.9). Catalysed by methionyl-tRNA formyltransferase: Elen_1712.
- L-Phenylalanine => L-Phenylalanyl-tRNA(Phe). ATP + L-Phenylalanine + tRNA(Phe) <=> AMP + Diphosphate + L-Phenylalanyl-tRNA(Phe) (R03660, EC 6.1.1.20). Catalysed by phenylalanyl-tRNA synthetase alpha chain: Elen_2361; phenylalanyl-tRNA synthetase beta chain: Elen_2360.
- L-Proline => L-Prolyl-tRNA(Pro). ATP + L-Proline + tRNA(Pro) <=> AMP + Diphosphate + L-Prolyl-tRNA(Pro) (R03661, EC 6.1.1.15). Catalysed by prolyl-tRNA synthetase: Elen_2464.
- L-Serine => L-Seryl-tRNA(Ser). ATP + L-Serine + tRNA(Ser) <=> AMP + Diphosphate + L-Seryl-tRNA(Ser) (R03662, EC 6.1.1.11). Catalysed by seryl-tRNA synthetase: Elen_2991.
- L-Threonine => L-Threonyl-tRNA(Thr). ATP + L-Threonine + tRNA(Thr) <=> AMP + Diphosphate + L-Threonyl-tRNA(Thr) (R03663, EC 6.1.1.3). Catalysed by threonyl-tRNA synthetase: Elen_1907.
- L-Tryptophan => L-Tryptophanyl-tRNA(Trp). ATP + L-Tryptophan + tRNA(Trp) <=> AMP + Diphosphate + L-Tryptophanyl-tRNA(Trp) (R03664, EC 6.1.1.2). Catalysed by tryptophanyl-tRNA synthetase: Elen_1317.
- L-Valine => L-Valyl-tRNA(Val). ATP + L-Valine + tRNA(Val) <=> AMP + Diphosphate + L-Valyl-tRNA(Val) (R03665, EC 6.1.1.9). Catalysed by valyl-tRNA synthetase: Elen_1926.
- L-Aspartate => L-Aspartyl-tRNA(Asp). tRNA(Asp) + L-Aspartate + ATP <=> L-Aspartyl-tRNA(Asp) + Diphosphate + AMP (R05577, EC 6.1.1.12). Catalysed by aspartyl-tRNA synthetase: Elen_0600.
- L-Glutamate => L-Glutamyl-tRNA(Glu). tRNA(Glu) + L-Glutamate + ATP <=> L-Glutamyl-tRNA(Glu) + Diphosphate + AMP (R05578, EC 6.1.1.17). Catalysed by glutamyl-tRNA synthetase: Elen_1302.
- L-Serine => L-Seryl-tRNA(Sec). ATP + L-Serine + tRNA(Sec) <=> AMP + Diphosphate + L-Seryl-tRNA(Sec) (R08218, EC 6.1.1.11). Catalysed by seryl-tRNA synthetase: Elen_2991.
- L-Seryl-tRNA(Sec) => L-Selenocysteinyl-tRNA(Sec). L-Seryl-tRNA(Sec) + Selenophosphoric acid <=> L-Selenocysteinyl-tRNA(Sec) + Orthophosphate (R08219, EC 2.9.1.1). Catalysed by L-seryl-tRNA(Ser) seleniumtransferase: Elen_1692.

Other genes on the map
- Elen_R0002: tRNA-Ala [K14218]
- Elen_R0048: tRNA-Ala [K14218]
- Elen_R0051: tRNA-Ala [K14218]
- Elen_R0006: tRNA-Arg [K14219]
- Elen_R0018: tRNA-Arg [K14219]
- Elen_R0033: tRNA-Arg [K14219]
- Elen_R0060: tRNA-Arg [K14219]
- Elen_R0023: tRNA-Asn [K14220]
- Elen_R0019: tRNA-Asp [K14221]
- Elen_R0020: tRNA-Asp [K14221]
- Elen_R0027: tRNA-Cys [K14222]
- Elen_R0040: tRNA-Gln [K14223]
- Elen_R0052: tRNA-Gln [K14223]
- Elen_R0017: tRNA-Glu [K14224]
- Elen_R0041: tRNA-Glu [K14224]
- Elen_R0042: tRNA-Glu [K14224]
- Elen_R0026: tRNA-Gly [K14225]
- Elen_R0028: tRNA-Gly [K14225]
- Elen_R0034: tRNA-Gly [K14225]
- Elen_R0061: tRNA-Gly [K14225]
- Elen_R0031: tRNA-His [K14226]
- Elen_R0001: tRNA-Ile [K14227]
- Elen_R0009: tRNA-Leu [K14228]
- Elen_R0011: tRNA-Leu [K14228]
- Elen_R0029: tRNA-Leu [K14228]
- Elen_R0030: tRNA-Leu [K14228]
- Elen_R0058: tRNA-Leu [K14228]
- Elen_R0032: tRNA-Lys [K14229]
- Elen_R0053: tRNA-Lys [K14229]
- Elen_R0021: tRNA-Met [K14230]
- Elen_R0045: tRNA-Met [K14230]
- Elen_R0057: tRNA-Met [K14230]
- Elen_R0005: tRNA-Phe [K14231]
- Elen_R0024: tRNA-Pro [K14232]
- Elen_R0035: tRNA-Pro [K14232]
- Elen_R0049: tRNA-Pro [K14232]
- Elen_R0003: tRNA-Ser [K14233]
- Elen_R0004: tRNA-Ser [K14233]
- Elen_R0007: tRNA-Ser [K14233]
- Elen_R0008: tRNA-Ser [K14233]
- Elen_R0016: tRNA-Thr [K14234]
- Elen_R0046: tRNA-Thr [K14234]
- Elen_R0059: tRNA-Thr [K14234]
- Elen_R0044: tRNA-Trp [K14235]
- Elen_R0047: tRNA-Tyr [K14236]
- Elen_R0010: tRNA-Val [K14237]
- Elen_R0022: tRNA-Val [K14237]
- Elen_R0025: tRNA-Val [K14237]
